Pathway: Glutathione metabolism - Nocardioides anomalus
KEGG pathway nano00480
Organism: Nocardioides anomalus (Prokaryotes > Bacteria > Actinomycetota > Nocardioides)
Derived from the reference map by orthology, which does not show that the pathway is active here.
Class: Metabolism > Metabolism of other amino acids

Reactions:
* L-Glutamate => gamma-L-Glutamyl-L-cysteine. ATP + L-Glutamate + L-Cysteine <=> ADP + Orthophosphate + gamma-L-Glutamyl-L-cysteine (R00894, EC 6.3.2.2). Catalysed by glutamate---cysteine ligase / carboxylate-amine ligase: G5V58_07670, G5V58_01245.
* 5-Oxoproline => L-Glutamate. ATP + 5-Oxoproline + 2 H2O <=> ADP + Orthophosphate + L-Glutamate (R00251, EC 3.5.2.9). Catalysed by 5-oxoprolinase (ATP-hydrolysing) subunit A: G5V58_07640.
* Glutathione => Glutathione disulfide. Hydrogen peroxide + 2 Glutathione <=> Glutathione disulfide + 2 H2O (R00274, EC 1.11.1.9). Catalysed by glutathione peroxidase: G5V58_23095, G5V58_23390.
* Glutathione => Cys-Gly + L-Glutamate. Glutathione + H2O <=> Cys-Gly + L-Glutamate (R00494, EC 3.4.19.13). Catalysed by gamma-glutamyltranspeptidase / glutathione hydrolase: ggt (G5V58_00860).
* Cys-Gly => Glycine + L-Cysteine. Cys-Gly + H2O <=> L-Cysteine + Glycine (R00899, EC 3.4.11.1, 3.4.11.2). Catalysed by leucyl aminopeptidase: G5V58_13280, G5V58_16900; aminopeptidase N: pepN (G5V58_11315), pepN (G5V58_12110), pepN (G5V58_17975), pepN (G5V58_04610).
* Glutathione + L-Amino acid => (5-L-Glutamyl)-L-amino acid + Cys-Gly. Glutathione + L-Amino acid <=> Cys-Gly + (5-L-Glutamyl)-L-amino acid (R01262, EC 2.3.2.2). Catalysed by gamma-glutamyltranspeptidase / glutathione hydrolase: ggt.
* R-S-Glutathione => R-S-Cysteinylglycine + L-Glutamate. R-S-Glutathione + H2O <=> R-S-Cysteinylglycine + L-Glutamate (R03916, EC 2.3.2.2). Catalysed by gamma-glutamyltranspeptidase / glutathione hydrolase: ggt.
* R-S-Cysteinylglycine => S-Substituted L-cysteine + Glycine. R-S-Cysteinylglycine + H2O <=> S-Substituted L-cysteine + Glycine (R04951, EC 3.4.11.1, 3.4.11.2). Catalysed by leucyl aminopeptidase: G5V58_13280, G5V58_16900; aminopeptidase N: pepN.
* NADP+ => NADPH. Isocitrate + NADP+ <=> 2-Oxoglutarate + CO2 + NADPH + H+ (R00267, EC 1.1.1.42). Catalysed by isocitrate dehydrogenase: G5V58_16425.
* NADP+ => NADPH. 6-Phospho-D-gluconate + NADP+ <=> D-Ribulose 5-phosphate + CO2 + NADPH + H+ (R01528, EC 1.1.1.44). Catalysed by 6-phosphogluconate dehydrogenase: gndA (G5V58_18250), gnd (G5V58_22900).
* NADP+ => NADPH. beta-D-Glucose 6-phosphate + NADP+ <=> D-Glucono-1,5-lactone 6-phosphate + NADPH + H+ (R02736, EC 1.1.1.363, 1.1.1.49). Catalysed by glucose-6-phosphate 1-dehydrogenase: G5V58_08850, G5V58_10265, zwf (G5V58_23635), zwf (G5V58_04315).

Compounds on the reference map, across all species:
NADPH; NADP+; Acetyl-CoA; L-Glutamate; Glycine; Glutathione; Ascorbate; L-Ornithine; L-Cysteine; Glutathione disulfide; Putrescine; L-Amino acid; Spermidine; gamma-L-Glutamyl-L-cysteine; Spermine; RX; Cys-Gly; Cadaverine; 5-Oxoproline; Trypanothione; R-S-Glutathione; Trypanothione disulfide; Bis-gamma-glutamylcystine; (5-L-Glutamyl)-L-amino acid; Dehydroascorbate; S-Substituted L-cysteine; S-Substituted N-acetyl-L-cysteine; R-S-Cysteinylglycine; Glutathionylspermidine; Glutathionylspermine; Bis(glutathionyl)spermine; Bis(glutathionyl)spermine disulfide; Aminopropylcadaverine; Glutathionylaminopropylcadaverine; Homotrypanothione; Homotrypanothione disulfide; Tryparedoxin; Tryparedoxin disulfide

Related pathways:
* Arginine biosynthesis; Alanine, aspartate and glutamate metabolism; Cysteine and methionine metabolism; Taurine and hypotaurine metabolism; Cyanoamino acid metabolism
